A KEGG organism pathway
Organism: Thiopseudomonas alkaliphila (Prokaryotes > Bacteria > other Gammaproteobacteria > Thiopseudomonas)
Projected from a reference pathway through KEGG orthologs, so not all of it need apply to this organism.

Reactions
* L-Alanine <=> D-Alanine (R00401, EC 5.1.1.1). Catalysed by alanine racemase: alr (AKN87_07855), alr (AKN87_07590).
* D-Alanine => D-Alanyl-D-alanine. ATP + 2 D-Alanine <=> ADP + Orthophosphate + D-Alanyl-D-alanine (R01150, EC 6.3.2.4). Catalysed by D-alanine-D-alanine ligase: AKN87_00355.
* D-Glutamate => UDP-N-acetylmuramoyl-L-alanyl-D-glutamate. ATP + UDP-N-acetylmuramoyl-L-alanine + D-Glutamate <=> ADP + Orthophosphate + UDP-N-acetylmuramoyl-L-alanyl-D-glutamate (R02783, EC 6.3.2.9). Catalysed by UDP-N-acetylmuramoylalanine--D-glutamate ligase: murD (AKN87_00335).
* L-Glutamate <=> D-Glutamate (R00260, EC 5.1.1.3). Catalysed by glutamate racemase: AKN87_04140.
* D-Phenylalanine => Phenylpyruvate. D-Phenylalanine + H2O + Quinone <=> Phenylpyruvate + Ammonia + Hydroquinone (R01374, EC 1.4.5.1). Catalysed by D-amino-acid dehydrogenase: AKN87_07845, AKN87_07595.
* meso-2,6-Diaminoheptanedioate => L-Lysine. meso-2,6-Diaminoheptanedioate <=> L-Lysine + CO2 (R00451, EC 4.1.1.20). Catalysed by diaminopimelate decarboxylase: AKN87_05810.

Name of this pathway: D-Amino acid metabolism - Thiopseudomonas alkaliphila
KEGG pathway pbb00470
Class: Metabolism > Metabolism of other amino acids
